Phospholipid biosynthesis I

Organism: Nymphaea colorata
Source: Plant Reactome R-NCO-1119402; GO: phospholipid biosynthetic process (GO:0008654)

Inferred computationally, by protein orthology, from the curated rice pathway; names of forms and residue numbers follow that pathway's proteins.

Parent pathway: Fatty acid and lipid metabolism

Steps, following the curated links (steps without a link are placed after those that make their inputs):

Reaction 1: Synthesis of phosphatidic acid
Equation: 1-acyl LPA + acyl-CoA => PA + CoA-SH
Takes place in: cytosol
Catalyst: Homologues of 1-acylglycerol-3-phosphate acyltransferase [endoplasmic reticulum membrane], 1-acylglycerol-3-phosphate O-acyltransferase activity (EC 2.3.1.51)
Where:
  1-acyl LPA = 1-acyl-sn-glycerol 3-phosphate
  PA = phosphatidate(2-)
  CoA-SH = coenzyme A(4-)
  Homologues of 1-acylglycerol-3-phosphate acyltransferase = any of NC1G0102590, NC13G0029150
Followed by: step 2

Reaction 2: CDP-DAG synthesis
Equation: CTP [cytosol] + PA [cytosol] => CDP-DAG [endoplasmic reticulum membrane] + PPi [cytosol]
Catalyst: Homologues of phosphatidate cytidylyltransferase [endoplasmic reticulum membrane], phosphatidate cytidylyltransferase activity (EC 2.7.7.41)
Where:
  CDP-DAG = CDP-diacylglycerol(2-)
  Homologues of phosphatidate cytidylyltransferase = any of NC13G0140910, NC1G0260340
Followed by: step 3
Leads on, in another pathway, to: CDP-diacylglycerol+glycerol-3-phosphate-->phosphatidylglycerol phosphate+CMP (in Cardiolipin biosynthesis)

Reaction 3: Synthesis of phosphatidylserine
Equation: L-Ser [cytosol] + CDP-DAG [endoplasmic reticulum membrane] => CMP [cytosol] + PS [endoplasmic reticulum membrane]
Catalyst: Homologues of CDP-DAG-serine O-phosphatidyltransferase [endoplasmic reticulum membrane], CDP-diacylglycerol-serine O-phosphatidyltransferase activity (EC 2.7.8.8)
Where:
  L-Ser = L-serine zwitterion
  CMP = cytidine 5'-monophosphate(2-)
  PS = 3-sn-phosphatidyl-L-serine
  Homologues of CDP-DAG-serine O-phosphatidyltransferase = any of NC2G0006710, NC11G0241940

Reaction 4: Decarboxylation of phosphatidylserine
Equation: PS [mitochondrial inner membrane] => PE [mitochondrial inner membrane] + CO2 [mitochondrial matrix]
Catalyst: Phosphatidylserine decarboxylase [mitochondrial inner membrane], phosphatidylserine decarboxylase activity (EC 4.1.1.65)
Where:
  PE = phosphatidylethanolamine zwitterion
  Phosphatidylserine decarboxylase = any of NC12G0189870, NC13G0195130

Reaction 5: G3P from DHAP
Equation: DHAP + H+ + NAD(P)H => G3P + NAD(P)+
Takes place in: cytosol
Where:
  DHAP = glycerone phosphate(2-)
  G3P = sn-glycerol 3-phosphate(2-)

Reaction 6: Synthesis of 1-acyl-sn-glycerol-3-phosphate
Equation: acyl-CoA [chloroplast stroma] + G3P [chloroplast stroma] => 1-acyl-sn-glycerol-3-phosphate [chloroplast envelope] + CoA-SH [chloroplast stroma]
Catalyst: NC12G0185410 [chloroplast stroma], glycerol-3-phosphate O-acyltransferase activity (EC 2.3.1.15)

Reaction 7: Synthesis of phosphatidic acid
Equation: 1-acyl-sn-glycerol-3-phosphate [chloroplast envelope] + acyl-CoA [chloroplast stroma] => PA [chloroplast envelope] + CoA-SH [chloroplast stroma]
Catalyst: 1-acylglycerol-3-phosphate O-acyltransferase [chloroplast envelope], 1-acylglycerol-3-phosphate O-acyltransferase activity (EC 2.3.1.51)
Where:
  1-acylglycerol-3-phosphate O-acyltransferase = any of NC10G0145080, Homologues of 1-acylglycerol-3-phosphate acyltransferase

Reaction 8: DHAP from G3P
Equation: G3P + NAD(P)+ => DHAP + H+ + NAD(P)H
Takes place in: cytosol
Catalyst: Glycerol-3-phosphate dehydrogenase, glycerol-3-phosphate dehydrogenase [NAD(P)+] activity (EC 1.1.1.94)
Where:
  Glycerol-3-phosphate dehydrogenase = any of NC2G0003930, Homologues of Glycerol-3-phosphate dehydrogenase
  Homologues of Glycerol-3-phosphate dehydrogenase = any of NC1G0182200, NC9G0091850

Genes (15): NC10G0145080, NC11G0241940, NC12G0185410, NC12G0189870, NC13G0029150, NC13G0140910, NC13G0195130, NC1G0102590, NC1G0182200, NC1G0260340, NC2G0003930, NC2G0006710, NC3G0221390, NC4G0011690, NC9G0091850